Hydrogen sulfide biosynthesis in Xenorhabdus vietnamensis

Class: Sulfur metabolism. Proteins placed by automatic annotation (unreviewed entries).

Sub-pathway: sulfite from sulfate
Step 1 of 3: sulfate adenylyltransferase (EC 2.7.7.4). Genes: cysD (Xvie_01265, A0A1Y2SE13), cysN (Xvie_01266, A0A1Y2SHG5)
  sulfate + ATP + H(+) = adenosine 5'-phosphosulfate + diphosphate [RHEA:18133]
Step 2 of 3: adenylyl-sulfate kinase (EC 2.7.1.25). Genes: cysC (Xvie_01267, A0A1Y2SG69)
  adenosine 5'-phosphosulfate + ATP = 3'-phosphoadenylyl sulfate + ADP + H(+) [RHEA:24152]
Step 3 of 3: phosphoadenylyl-sulfate reductase (thioredoxin) (EC 1.8.4.8). Genes: cysH (Xvie_01263, A0A1Y2SEA2)
  [thioredoxin]-disulfide + sulfite + adenosine 3',5'-bisphosphate + 2 H(+) = [thioredoxin]-dithiol + 3'-phosphoadenylyl sulfate [RHEA:11724]

Sub-pathway: hydrogen sulfide from sulfite (NADPH route)
Step 1 of 1: assimilatory sulfite reductase (NADPH) (EC 1.8.1.2). Genes: cysI (Xvie_01262, A0A1Y2SEF3), cysJ (Xvie_01261, A0A1Y2SF89)
  hydrogen sulfide + 3 NADP(+) + 3 H2O = sulfite + 3 NADPH + 4 H(+) [RHEA:13801]
